L-arabinose degradation via L-ribulose in Nonomuraea jiangxiensis

Class: Carbohydrate degradation. Proteins placed by automatic annotation (unreviewed entries).

Sub-pathway: D-xylulose 5-phosphate from L-arabinose (bacterial route)
Step 1 of 3: L-arabinose isomerase (EC 5.3.1.4). Genes: araA (SAMN05421869_14022, A0A1G9S3Z7)
  beta-L-arabinopyranose = L-ribulose [RHEA:14821]
Step 2 of 3: ribulokinase (EC 2.7.1.16). Genes: SAMN05421869_14024 (A0A1G9S2Q7)
  L-ribulose + ATP = L-ribulose 5-phosphate + ADP + H(+) [RHEA:22072]
